Clusters of the STRING functional association network
Organism: Stenotrophomonas rhizophila
Each line gives the genes, then the name.

AHY58448.1, AHY58450.1, AHY58451.1, AHY58452.1, AHY58453.1, ccmE, AHY58455.1, ccmC, ccmB, ccmA, AHY58459.1, AHY58460.1, AHY58461.1 -> Cytochrome complex assembly, and Cys/Met metabolism PLP-dependent enzyme
AHY58450.1, AHY58451.1, AHY58452.1, AHY58453.1, ccmE, ccmC, ccmB, ccmA -> Cytochrome complex assembly
AHY58418.1, AHY58565.1, AHY58722.1, AHY59394.1, AHY59623.1, AHY59943.1, AHY59944.1, sufC, AHY59946.1, AHY59947.1, AHY59949.1, AHY59950.1, AHY59951.1, sufT, AHY60202.1 -> Mixed, incl. Iron-sulfur cluster assembly, and Cysteine desulfurase activity
AHY58418.1, AHY58565.1, AHY59394.1, AHY59623.1, AHY59943.1, AHY59944.1, sufC, AHY59946.1, AHY59947.1, sufT -> Iron-sulfur cluster assembly, and Cysteine desulfurase activity
AHY58418.1, AHY59944.1, sufC, AHY59946.1, AHY59947.1 -> Iron-sulfur cluster assembly complex, and Sulfur carrier activity
rpmB, rpmG, rpmE2, rpmJ, rpmF -> L28p-like, and Zinc-binding ribosomal protein
thiC, AHY57829.1, thiE, AHY57932.1, trmB, thiG, AHY57935.1, AHY57936.1, AHY58633.1, AHY59287.1, AHY59469.1, AHY59470.1, AHY59471.1, AHY59472.1, AHY59473.1, AHY59474.1, AHY59475.1, AHY59641.1 -> Mixed, incl. Thiamine diphosphate metabolic process, and ThiF family
thiC, AHY57829.1, thiE, AHY57932.1, trmB, thiG, AHY57935.1, AHY57936.1, AHY58633.1, AHY59287.1, AHY59474.1, AHY59641.1 -> Thiamine diphosphate metabolic process, and ThiF family
thiC, thiE, thiG, AHY57935.1, AHY59287.1, AHY59474.1 -> Thiamine diphosphate metabolic process
AHY59469.1, AHY59470.1, AHY59471.1, AHY59472.1, AHY59473.1, AHY59475.1 -> Mixed, incl. ACT domain, and PIN domain
AHY57471.1, AHY57740.1, AHY57741.1, AHY57742.1, AHY58070.1, AHY58413.1, AHY58415.1, AHY59500.1, AHY59501.1, pcm, surE, AHY59504.1, AHY60291.1, AHY60590.1, AHY60591.1, tyrS, AHY60596.1, anmK -> Mixed, incl. Peptidase M23, and PGBD superfamily
AHY58070.1, AHY58413.1, AHY58415.1, AHY60291.1, AHY60590.1, AHY60591.1 -> Septum digestion after cytokinesis, and Tail specific protease
AHY59500.1, AHY59501.1, pcm, surE, AHY59504.1 -> Mixed, incl. 5-nucleotidase activity, and Protein-L-isoaspartate(D-aspartate) O-methyltransferase
AHY58103.1, pdxH, AHY58105.1, AHY58527.1, AHY59515.1, AHY59516.1, AHY59517.1, AHY59518.1, AHY59595.1, AHY59596.1, ybeY, AHY59598.1, AHY59599.1, AHY59600.1, AHY59601.1, pstS, AHY59643.1, pstC, pstA, pstB, phoU, AHY59648.1, AHY59649.1, AHY59650.1, AHY59651.1, rnt, AHY60091.1, AHY60092.1, AHY60093.1, phoB, phoR, ppk1, ppx, AHY60244.1, thyA, lgt, AHY60247.1, AHY60248.1, AHY60249.1, AHY60250.1, AHY60251.1 -> Mixed, incl. Phosphate ion transport, and Transporter associated domain
AHY58103.1, pdxH, AHY58105.1, pstS, AHY59643.1, pstC, pstA, pstB, phoU, AHY59648.1, AHY59649.1, AHY59650.1, AHY59651.1, rnt, AHY60091.1, AHY60092.1, AHY60093.1, phoB, phoR, ppk1, ppx -> Mixed, incl. Phosphate ion transport, and DoxX
pstS, AHY59643.1, pstC, pstA, pstB, phoU, AHY60091.1, AHY60092.1, AHY60093.1, phoB, phoR, ppk1, ppx -> Phosphate ion transport, and Glutathione disulfide oxidoreductase activity
AHY60091.1, AHY60092.1, AHY60093.1, phoB, phoR, ppk1, ppx -> Mixed, incl. Phosphate ion transport, and Glutathione disulfide oxidoreductase activity
pstS, pstC, pstA, pstB, phoU -> Phosphate transport
AHY59648.1, AHY59649.1, AHY59650.1, AHY59651.1, rnt -> Mixed, incl. Exonuclease domain in DNA-polymerase alpha and epsilon chain, ribonuclease T and other exonucleases, and DoxX
AHY58527.1, AHY59515.1, AHY59516.1, AHY59517.1, AHY59518.1, AHY59595.1, AHY59596.1, ybeY, AHY59598.1, AHY59599.1, AHY59600.1, AHY59601.1, AHY60244.1, thyA, lgt, AHY60247.1, AHY60248.1, AHY60249.1, AHY60250.1, AHY60251.1 -> Mixed, incl. Transporter associated domain, and TPM domain
AHY58527.1, AHY59515.1, AHY59516.1, AHY59517.1, AHY59518.1, AHY60244.1, thyA, lgt, AHY60247.1, AHY60248.1, AHY60249.1, AHY60250.1, AHY60251.1 -> Mixed, incl. CNNM, transmembrane domain, and TPM domain
AHY60244.1, thyA, lgt, AHY60247.1, AHY60248.1, AHY60249.1 -> Mixed, incl. TPM domain, and Protein ubiquitination
AHY59515.1, AHY59516.1, AHY59517.1, AHY59518.1, AHY60250.1 -> Mixed, incl. Cellular response to pH, and CNNM, transmembrane domain
AHY59595.1, AHY59596.1, ybeY, AHY59599.1, AHY59600.1, AHY59601.1 -> Mixed, incl. PhoH-like protein, and GTP metabolic process
AHY57159.1, AHY57160.1, AHY57161.1, AHY57162.1, acpP, AHY57164.1, AHY57165.1, AHY57166.1, AHY57167.1, AHY57168.1, AHY57169.1, AHY57170.1, AHY57171.1, AHY57172.1, AHY57173.1, AHY57174.1, AHY57175.1, fabG, AHY57177.1, AHY57178.1, AHY57222.1, accC, AHY57440.1, AHY57472.1, AHY57474.1, AHY57475.1, accD, AHY58676.1, AHY58677.1, AHY58820.1, fabV, accA, AHY59784.1, AHY59789.1, AHY59790.1, AHY59791.1, AHY59863.1, AHY59864.1, mdcC, AHY59866.1, AHY59867.1, AHY59868.1, AHY59869.1, AHY59870.1, AHY59871.1, AHY59872.1, AHY59898.1, AHY59899.1, fabF, acpP-2, fabG-2, AHY60047.1, fabH, fabA, AHY60443.1, birA, AHY60747.1, AHY60748.1 -> Mixed, incl. Fatty acid biosynthetic process, and Siderophore transmembrane transport
AHY57159.1, AHY57160.1, AHY57161.1, AHY57162.1, acpP, AHY57164.1, AHY57165.1, AHY57166.1, AHY57167.1, AHY57168.1, AHY57169.1, AHY57170.1, AHY57171.1, AHY57172.1, AHY57173.1, AHY57174.1, AHY57175.1, fabG, AHY57177.1, AHY57178.1, AHY57222.1, accC, AHY57440.1, accD, AHY58820.1, fabV, accA, AHY59898.1, AHY59899.1, fabF, acpP-2, fabG-2, AHY60047.1, fabH, fabA, AHY60443.1, birA, AHY60747.1, AHY60748.1 -> Fatty acid biosynthetic process, and Biotin metabolism
AHY57160.1, AHY57161.1, AHY57162.1, acpP, AHY57164.1, AHY57165.1, AHY57166.1, AHY57167.1, AHY57169.1, AHY57170.1, AHY57171.1, AHY57172.1, AHY57173.1, AHY57174.1, AHY57175.1, fabG, AHY57177.1 -> Mixed, incl. Fatty acid biosynthesis, and Acyl carrier activity
AHY57160.1, AHY57161.1, AHY57162.1, acpP, AHY57164.1, AHY57165.1, AHY57166.1, AHY57167.1, AHY57169.1, AHY57170.1, AHY57171.1, AHY57174.1 -> Mixed, incl. Acyl carrier activity, and Beta-ketoacyl synthase, N-terminal
AHY57160.1, AHY57162.1, acpP, AHY57165.1, AHY57174.1 -> Acyl carrier activity, and Beta-ketoacyl synthase, N-terminal
AHY57164.1, AHY57166.1, AHY57167.1, AHY57170.1, AHY57171.1 -> Mixed, incl. Outer membrane lipoprotein carrier protein LolA, and Bacterial lipid A biosynthesis acyltransferase
AHY57172.1, AHY57173.1, AHY57175.1, fabG, AHY57177.1 -> Mixed, incl. Toxin biosynthetic process, and Beta-ketoacyl synthase
accC, AHY57440.1, accD, accA, fabF, acpP-2, fabG-2, AHY60047.1, fabH, fabA, AHY60443.1, birA, AHY60747.1, AHY60748.1 -> Fatty acid biosynthesis, and methylcrotonoyl-CoA carboxylase complex
fabF, acpP-2, fabG-2, AHY60047.1, fabH, fabA, AHY60443.1 -> Fatty acid synthase activity
accC, AHY57440.1, accD, accA, birA, AHY60747.1, AHY60748.1 -> CoA carboxylase activity
AHY58676.1, AHY58677.1, AHY59863.1, AHY59864.1, mdcC, AHY59866.1, AHY59867.1, AHY59868.1, AHY59869.1, AHY59870.1, AHY59871.1, AHY59872.1 -> Mostly uncharacterized, incl. Acyl transferase, and Solute carrier family 13
AHY59864.1, mdcC, AHY59866.1, AHY59868.1, AHY59869.1 -> Mixed, incl. Ketone body metabolic process, and Acetyl-CoA carboxylase
rpsI, era, rpsO, rpsF, ndk, rpsB, rpsP, rpsK, rpsJ, rpsG, rpsL -> Mixed, incl. Small ribosomal subunit, and GTP metabolic process
AHY58646.1, AHY58647.1, AHY58648.1, AHY58649.1, AHY58650.1, AHY58651.1, AHY58652.1, AHY58653.1, AHY58654.1, AHY58655.1 -> Mixed, incl. DNA-binding HTH domain, TetR-type, and 3-oxoacyl-[acyl-carrier-protein] synthase 2
AHY58650.1, AHY58651.1, AHY58652.1, AHY58653.1, AHY58654.1 -> Mixed, incl. 3-oxoacyl-[acyl-carrier-protein] synthase 2, and AcrB/AcrD/AcrF family
AHY57513.1, AHY57514.1, AHY57622.1, gloA, AHY58055.1, AHY58056.1, AHY58326.1, AHY58768.1, AHY58769.1, AHY58770.1, AHY58771.1, AHY58772.1, AHY58773.1, lldD, dld, AHY59002.1, AHY60025.1, AHY60026.1, AHY60210.1, AHY60212.1, AHY60213.1, AHY60749.1, AHY60750.1, AHY60999.1, AHY61000.1 -> Mixed, incl. Glyoxalase/Bleomycin resistance protein/Dioxygenase superfamily, and Nitroreductase
